# Galactose metabolism - Paenibacillus litoralis MBLB4367
KEGG pathway plir00052
Organism: Paenibacillus litoralis MBLB4367 (Prokaryotes > Bacteria > Bacilli > Caryophanales)
Derived from the reference map by orthology, which does not show that the pathway is active here.
Only part of this genome's gene assignments is listed here.
Class: Metabolism > Carbohydrate metabolism

## Reactions
* UDP-alpha-D-galactose <=> UDP-glucose. UDP-glucose <=> UDP-alpha-D-galactose (R00291, EC 5.1.3.2). Catalysed by UDP-glucose 4-epimerase: galE (ACKGJP_11230).
* D-Tagatose 6-phosphate <=> D-Tagatose 1,6-bisphosphate. D-Tagatose 6-phosphate + ATP <=> D-Tagatose 1,6-bisphosphate + ADP (R03236, EC 2.7.1.11). Catalysed by 6-phosphofructokinase 1: pfkA (ACKGJP_11120).
* D-Tagatose 6-phosphate <=> D-Tagatose 1,6-bisphosphate. CTP + D-Tagatose 6-phosphate <=> CDP + D-Tagatose 1,6-bisphosphate (R03237, EC 2.7.1.11). Catalysed by 6-phosphofructokinase 1: pfkA.
* D-Tagatose 6-phosphate <=> D-Tagatose 1,6-bisphosphate. UTP + D-Tagatose 6-phosphate <=> UDP + D-Tagatose 1,6-bisphosphate (R03238, EC 2.7.1.11). Catalysed by 6-phosphofructokinase 1: pfkA.
* D-Tagatose 6-phosphate <=> D-Tagatose 1,6-bisphosphate. ITP + D-Tagatose 6-phosphate <=> IDP + D-Tagatose 1,6-bisphosphate (R03239, EC 2.7.1.11). Catalysed by 6-phosphofructokinase 1: pfkA.
